Organism: Pseudidiomarina insulisalsae. Proteins placed by automatic annotation (unreviewed entries).

Sub-pathway: pyridoxine 5'-phosphate from D-erythrose 4-phosphate
Step 2 of 5: 4-phosphoerythronate dehydrogenase (EC 1.1.1.290). Genes: pdxB (CWI71_06100, A0A432YLU6)
  4-phospho-D-erythronate + NAD(+) = (R)-3-hydroxy-2-oxo-4-phosphooxybutanoate + NADH + H(+) [RHEA:18829]
Step 3 of 5: phosphoserine transaminase (EC 2.6.1.52). Genes: serC (CWI71_07285, A0A432YH20)
  O-phospho-L-serine + 2-oxoglutarate = 3-phosphooxypyruvate + L-glutamate [RHEA:14329]
  4-(phosphooxy)-L-threonine + 2-oxoglutarate = (R)-3-hydroxy-2-oxo-4-phosphooxybutanoate + L-glutamate [RHEA:16573]
Step 4 of 5: 4-hydroxythreonine-4-phosphate dehydrogenase (EC 1.1.1.262). Genes: pdxA (CWI71_11620, A0A432YAD3)
  4-(phosphooxy)-L-threonine + NAD(+) = 3-amino-2-oxopropyl phosphate + CO2 + NADH [RHEA:32275]
Step 5 of 5: pyridoxine 5'-phosphate synthase (EC 2.6.99.2). Genes: pdxJ (CWI71_11335, A0A432YAD6)
  3-amino-2-oxopropyl phosphate + 1-deoxy-D-xylulose 5-phosphate = pyridoxine 5'-phosphate + phosphate + 2 H2O + H(+) [RHEA:15265]

Pathway: pyridoxine 5'-phosphate biosynthesis (cofactor biosynthesis) in Pseudidiomarina insulisalsae.
